Isopentenyl diphosphate biosynthesis via DXP pathway in Porphyromonas circumdentaria

Class: Isoprenoid biosynthesis. Proteins placed by automatic annotation (unreviewed entries).

Sub-pathway: isopentenyl diphosphate from 1-deoxy-D-xylulose 5-phosphate
Step 1 of 6: 1-deoxy-D-xylulose-5-phosphate reductoisomerase (EC 1.1.1.267). Genes: dxr (SAMN02745171_01457, A0A1T4PG56)
  2-C-methyl-D-erythritol 4-phosphate + NADP(+) = 1-deoxy-D-xylulose 5-phosphate + NADPH + H(+) [RHEA:13717]
Step 2 of 6: 2-C-methyl-D-erythritol 4-phosphate cytidylyltransferase (EC 2.7.7.60). Genes: ispD (SAMN02745171_00636, A0A1T4M4G3)
  2-C-methyl-D-erythritol 4-phosphate + CTP + H(+) = 4-CDP-2-C-methyl-D-erythritol + diphosphate [RHEA:13429]
Step 3 of 6: 4-(cytidine 5'-diphospho)-2-C-methyl-D-erythritol kinase (EC 2.7.1.148). Genes: ispE (SAMN02745171_01318, A0A1T4P4M6)
  4-CDP-2-C-methyl-D-erythritol + ATP = 4-CDP-2-C-methyl-D-erythritol 2-phosphate + ADP + H(+) [RHEA:18437]
Step 4 of 6: 2-C-methyl-D-erythritol 2,4-cyclodiphosphate synthase (EC 4.6.1.12). Genes: ispF (SAMN02745171_01135, A0A1T4NJ34)
  4-CDP-2-C-methyl-D-erythritol 2-phosphate = 2-C-methyl-D-erythritol 2,4-cyclic diphosphate + CMP [RHEA:23864]
Step 5 of 6: (E)-4-hydroxy-3-methylbut-2-enyl-diphosphate synthase (flavodoxin) (EC 1.17.7.3). Genes: ispG (SAMN02745171_00551, A0A1T4LWI1)
  (2E)-4-hydroxy-3-methylbut-2-enyl diphosphate + oxidized [flavodoxin] + H2O + 2 H(+) = 2-C-methyl-D-erythritol 2,4-cyclic diphosphate + reduced [flavodoxin] [RHEA:43604]
Step 6 of 6: 4-hydroxy-3-methylbut-2-enyl diphosphate reductase (EC 1.17.7.4). Genes: ispH (SAMN02745171_01337, A0A1T4P565)
  isopentenyl diphosphate + 2 oxidized [2Fe-2S]-[ferredoxin] + H2O = (2E)-4-hydroxy-3-methylbut-2-enyl diphosphate + 2 reduced [2Fe-2S]-[ferredoxin] + 2 H(+) [RHEA:24488]
  dimethylallyl diphosphate + 2 oxidized [2Fe-2S]-[ferredoxin] + H2O = (2E)-4-hydroxy-3-methylbut-2-enyl diphosphate + 2 reduced [2Fe-2S]-[ferredoxin] + 2 H(+) [RHEA:24825]
